Citrate cycle (TCA cycle) - Chitinophaga agri
KEGG pathway chih00020
Organism: Chitinophaga agri (Prokaryotes > Bacteria > Bacteroidota > Chitinophaga)
Derived from the reference map by orthology, which does not show that the pathway is active here.
Class: Metabolism > Carbohydrate metabolism

[Citrate cycle (TCA cycle, Krebs cycle) (module M00009, complete in this genome)]
1. Acetyl-CoA + Oxaloacetate <=> Citrate. Citrate + CoA <=> Acetyl-CoA + H2O + Oxaloacetate (R00351, EC 2.3.3.1). Catalysed by citrate synthase: GWR21_13910.
2. Citrate <=> Isocitrate. Citrate <=> cis-Aconitate + H2O (R01325, EC 4.2.1.3). Catalysed by aconitate hydratase 2 / 2-methylisocitrate dehydratase: GWR21_25765; aconitate hydratase A / 2-methylisocitrate dehydratase: GWR21_25530. Then: Isocitrate <=> cis-Aconitate + H2O (R01900, EC 4.2.1.3). Catalysed by aconitate hydratase 2 / 2-methylisocitrate dehydratase: GWR21_25765; aconitate hydratase A / 2-methylisocitrate dehydratase: GWR21_25530. Alternatively: Citrate <=> Isocitrate (R01324, EC 4.2.1.3). Catalysed by aconitate hydratase 2 / 2-methylisocitrate dehydratase: GWR21_25765; aconitate hydratase A / 2-methylisocitrate dehydratase: GWR21_25530.
3. Isocitrate => 2-Oxoglutarate. Isocitrate + NADP+ <=> Oxalosuccinate + NADPH + H+ (R01899, EC 1.1.1.42). Catalysed by isocitrate dehydrogenase: icd (GWR21_12425), GWR21_12430. Then: Oxalosuccinate <=> 2-Oxoglutarate + CO2 (R00268, EC 1.1.1.42). Catalysed by isocitrate dehydrogenase: icd, GWR21_12430. Alternatively: Isocitrate + NADP+ <=> 2-Oxoglutarate + CO2 + NADPH + H+ (R00267, EC 1.1.1.42). Catalysed by isocitrate dehydrogenase: icd, GWR21_12430.
4. 2-Oxoglutarate + Enzyme N6-(lipoyl)lysine => [Dihydrolipoyllysine-residue succinyltransferase] S-succinyldihydrolipoyllysine. 2-Oxoglutarate + Thiamin diphosphate <=> 3-Carboxy-1-hydroxypropyl-ThPP + CO2 (R00621, EC 1.2.4.2). Catalysed by 2-oxoglutarate dehydrogenase E1 component: GWR21_13545. Then: 3-Carboxy-1-hydroxypropyl-ThPP + Enzyme N6-(lipoyl)lysine <=> [Dihydrolipoyllysine-residue succinyltransferase] S-succinyldihydrolipoyllysine + Thiamin diphosphate (R03316, EC 1.2.4.2). Catalysed by 2-oxoglutarate dehydrogenase E1 component: GWR21_13545. Alternatively: 2-Oxoglutarate + Enzyme N6-(lipoyl)lysine <=> [Dihydrolipoyllysine-residue succinyltransferase] S-succinyldihydrolipoyllysine + CO2 (R01700, EC 1.2.4.2). Catalysed by 2-oxoglutarate dehydrogenase E1 component: GWR21_13545.
5. [Dihydrolipoyllysine-residue succinyltransferase] S-succinyldihydrolipoyllysine <=> Succinyl-CoA + Enzyme N6-(dihydrolipoyl)lysine. Succinyl-CoA + Enzyme N6-(dihydrolipoyl)lysine <=> CoA + [Dihydrolipoyllysine-residue succinyltransferase] S-succinyldihydrolipoyllysine (R02570, EC 2.3.1.61). Catalysed by 2-oxoglutarate dehydrogenase E2 component (dihydrolipoamide succinyltransferase): odhB (GWR21_13540), GWR21_26915.
6. Enzyme N6-(dihydrolipoyl)lysine <=> Enzyme N6-(lipoyl)lysine. Enzyme N6-(dihydrolipoyl)lysine + NAD+ <=> Enzyme N6-(lipoyl)lysine + NADH + H+ (R07618, EC 1.8.1.4). Catalysed by dihydrolipoyl dehydrogenase: lpdA (GWR21_11055).
Alternative to steps 4-5: 2-Oxoglutarate <=> Succinyl-CoA. 2 Reduced ferredoxin + Succinyl-CoA + CO2 + 2 H+ <=> 2 Oxidized ferredoxin + 2-Oxoglutarate + CoA (R01197, EC 1.2.7.11, 1.2.7.3). Catalysed by 2-oxoglutarate/2-oxoacid ferredoxin oxidoreductase subunit alpha: GWR21_21345; 2-oxoglutarate/2-oxoacid ferredoxin oxidoreductase subunit beta: GWR21_20720.
7. Succinyl-CoA <=> Succinate. ATP + Succinate + CoA <=> ADP + Orthophosphate + Succinyl-CoA (R00405, EC 6.2.1.5). Catalysed by succinyl-CoA synthetase alpha subunit: sucD (GWR21_21625); succinyl-CoA synthetase beta subunit: sucC (GWR21_12480).
8. Succinate <=> Fumarate. Quinone + Succinate <=> Hydroquinone + Fumarate (R02164, EC 1.3.5.1). Catalysed by succinate dehydrogenase flavoprotein subunit: GWR21_12140; succinate dehydrogenase iron-sulfur subunit: GWR21_12135; succinate dehydrogenase cytochrome b subunit: GWR21_12145.
9. Fumarate <=> (S)-Malate. (S)-Malate <=> Fumarate + H2O (R01082, EC 4.2.1.2). Catalysed by fumarate hydratase, class II: fumC (GWR21_16970).
10. (S)-Malate => Oxaloacetate. (S)-Malate + NAD+ <=> Oxaloacetate + NADH + H+ (R00342, EC 1.1.1.37). Catalysed by malate dehydrogenase: mdh (GWR21_23690). Alternatively: (S)-Malate + Quinone <=> Oxaloacetate + Hydroquinone (R00361, EC 1.1.5.4). Catalysed by malate dehydrogenase (quinone): GWR21_27135.

[Pyruvate oxidation, pyruvate => acetyl-CoA (module M00307, complete in this genome)]
1. Pyruvate + Thiamin diphosphate => 2-(alpha-Hydroxyethyl)thiamine diphosphate. Pyruvate + Thiamin diphosphate <=> 2-(alpha-Hydroxyethyl)thiamine diphosphate + CO2 (R00014, EC 1.2.4.1). Catalysed by pyruvate dehydrogenase E1 component subunit alpha: pdhA (GWR21_07880); pyruvate dehydrogenase E1 component subunit beta: GWR21_11705.
2. 2-(alpha-Hydroxyethyl)thiamine diphosphate + Enzyme N6-(lipoyl)lysine <=> [Dihydrolipoyllysine-residue acetyltransferase] S-acetyldihydrolipoyllysine + Thiamin diphosphate (R03270, EC 1.2.4.1). Catalysed by pyruvate dehydrogenase E1 component subunit alpha: pdhA; pyruvate dehydrogenase E1 component subunit beta: GWR21_11705.
3. [Dihydrolipoyllysine-residue acetyltransferase] S-acetyldihydrolipoyllysine <=> Acetyl-CoA + Enzyme N6-(dihydrolipoyl)lysine. Acetyl-CoA + Enzyme N6-(dihydrolipoyl)lysine <=> CoA + [Dihydrolipoyllysine-residue acetyltransferase] S-acetyldihydrolipoyllysine (R02569, EC 2.3.1.12). Catalysed by pyruvate dehydrogenase E2 component (dihydrolipoyllysine-residue acetyltransferase): GWR21_14665.
Alternative to steps 1-3: Pyruvate => Acetyl-CoA. Pyruvate + CoA + NAD+ <=> Acetyl-CoA + CO2 + NADH + H+ (R00209, EC 1.2.1.104). Catalysed by pyruvate dehydrogenase E1 component subunit alpha: pdhA; pyruvate dehydrogenase E1 component subunit beta: GWR21_11705; dihydrolipoyl dehydrogenase: lpdA; pyruvate dehydrogenase E2 component (dihydrolipoyllysine-residue acetyltransferase): GWR21_14665. Alternatively: 2 Reduced ferredoxin + Acetyl-CoA + CO2 + 2 H+ <=> 2 Oxidized ferredoxin + Pyruvate + CoA (R01196, EC 1.2.7.11). Catalysed by 2-oxoglutarate/2-oxoacid ferredoxin oxidoreductase subunit alpha: GWR21_21345; 2-oxoglutarate/2-oxoacid ferredoxin oxidoreductase subunit beta: GWR21_20720.
4. Enzyme N6-(dihydrolipoyl)lysine <=> Enzyme N6-(lipoyl)lysine. Reaction R07618 (lpdA), as in step 6 of module M00009.

[Further reactions]
Oxaloacetate => Phosphoenolpyruvate. ATP + Oxaloacetate <=> ADP + Phosphoenolpyruvate + CO2 (R00341, EC 4.1.1.49). Catalysed by phosphoenolpyruvate carboxykinase (ATP): pckA (GWR21_13975).

[Modules complete in this genome]
Citrate cycle, first carbon oxidation, oxaloacetate => 2-oxoglutarate (M00010)
Citrate cycle, second carbon oxidation, 2-oxoglutarate => oxaloacetate (M00011)
Gluconeogenesis, oxaloacetate => fructose-6P (M00003)
Citrate cycle (TCA cycle, Krebs cycle) (M00009)
Pyruvate oxidation, pyruvate => acetyl-CoA (M00307)
